# Inositol phosphate metabolism - Paenarthrobacter ureafaciens
KEGG pathway pue00562
Organism: Paenarthrobacter ureafaciens (Prokaryotes > Bacteria > Actinomycetota > Paenarthrobacter)
Derived from the reference map by orthology, which does not show that the pathway is active here.
Class: Metabolism > Carbohydrate metabolism

[Reactions]
* 1D-myo-Inositol 3-phosphate => myo-Inositol. 1D-myo-Inositol 3-phosphate + H2O <=> myo-Inositol + Orthophosphate (R01187, EC 3.1.3.25). Catalysed by myo-inositol-1(or 4)-monophosphatase: FV140_05355, FV140_07075.
* Inositol 1-phosphate => myo-Inositol. Inositol 1-phosphate + H2O <=> myo-Inositol + Orthophosphate (R01185, EC 3.1.3.25). Catalysed by myo-inositol-1(or 4)-monophosphatase: FV140_05355, FV140_07075.
* myo-Inositol <=> 2,4,6/3,5-Pentahydroxycyclohexanone. myo-Inositol + NAD+ <=> 2,4,6/3,5-Pentahydroxycyclohexanone + NADH + H+ (R01183, EC 1.1.1.18). Catalysed by myo-inositol 2-dehydrogenase / D-chiro-inositol 1-dehydrogenase: FV140_02095, FV140_02110, FV140_05410, FV140_05445, iolG (FV140_09950).
* 2,4,6/3,5-Pentahydroxycyclohexanone <=> 3D-3,5/4-Trihydroxycyclohexane-1,2-dione. 2,4,6/3,5-Pentahydroxycyclohexanone <=> 3D-3,5/4-Trihydroxycyclohexane-1,2-dione + H2O (R02782, EC 4.2.1.44). Catalysed by inosose dehydratase: FV140_05405, FV140_21405.
* 3D-3,5/4-Trihydroxycyclohexane-1,2-dione => 5-Deoxy-D-glucuronate. 3D-3,5/4-Trihydroxycyclohexane-1,2-dione + H2O <=> 5-Deoxy-D-glucuronate (R08603, EC 3.7.1.22). Catalysed by 3D-(3,5/4)-trihydroxycyclohexane-1,2-dione acylhydrolase (decyclizing): iolD (FV140_05395), iolD (FV140_09915).
* 5-Deoxy-D-glucuronate <=> 2-Deoxy-5-keto-D-gluconic acid (R08503, EC 5.3.1.30). Catalysed by 5-deoxy-glucuronate isomerase: iolB (FV140_05420).
* 2-Deoxy-5-keto-D-gluconic acid => 2-Deoxy-5-keto-D-gluconic acid 6-phosphate. 2-Deoxy-5-keto-D-gluconic acid + ATP <=> 2-Deoxy-5-keto-D-gluconic acid 6-phosphate + ADP (R05661, EC 2.7.1.92). Catalysed by 5-dehydro-2-deoxygluconokinase: iolC (FV140_05385).
* 3-Oxopropanoate => Acetyl-CoA. 3-Oxopropanoate + CoA + NAD+ <=> Acetyl-CoA + CO2 + NADH + H+ (R00705, EC 1.2.1.18, 1.2.1.27). Catalysed by malonate-semialdehyde dehydrogenase (acetylating) / methylmalonate-semialdehyde dehydrogenase: FV140_02655, FV140_05400.
* 3-Oxopropanoate => Acetyl-CoA. 3-Oxopropanoate + CoA + NADP+ <=> Acetyl-CoA + CO2 + NADPH + H+ (R00706, EC 1.2.1.18). Catalysed by malonate-semialdehyde dehydrogenase (acetylating) / methylmalonate-semialdehyde dehydrogenase: FV140_02655, FV140_05400.
* Glycerone phosphate => D-Glyceraldehyde 3-phosphate. D-Glyceraldehyde 3-phosphate <=> Glycerone phosphate (R01015, EC 5.3.1.1). Catalysed by triosephosphate isomerase (TIM): FV140_10590.
* 1D-myo-Inositol 3-phosphate => 1-Phosphatidyl-1D-myo-inositol 3-phosphate. 1D-myo-Inositol 3-phosphate + CDP-diacylglycerol <=> 1-Phosphatidyl-1D-myo-inositol 3-phosphate + CMP (R13328, EC 2.7.8.-). Catalysed by phosphatidylinositol phosphate synthase: FV140_11670.
* myo-Inositol 4-phosphate => myo-Inositol. myo-Inositol 4-phosphate + H2O <=> myo-Inositol + Orthophosphate (R01186, EC 3.1.3.25). Catalysed by myo-inositol-1(or 4)-monophosphatase: FV140_05355, FV140_07075.
* D-Glucose 6-phosphate <=> 1D-myo-Inositol 3-phosphate (R07324, EC 5.5.1.4). Catalysed by myo-inositol-1-phosphate synthase: FV140_15800.
* 1D-chiro-Inositol <=> 1-Keto-D-chiro-inositol. 1D-chiro-Inositol + NAD+ <=> 1-Keto-D-chiro-inositol + NADH + H+ (R09951, EC 1.1.1.369). Catalysed by myo-inositol 2-dehydrogenase / D-chiro-inositol 1-dehydrogenase: FV140_02095, FV140_02110, FV140_05410, FV140_05445, iolG.
